Organism: Digitaria exilis
Source: MapMan bin assignment (PLAZA 5.0)

Genes assigned to this bin (3):
- DexiUA01G0026260
- Dexi9B01G0020190
- Dexi9A01G0020620

MapMan bin: Protein translocation > nucleus > nucleocytoplasmic transport > cargo receptor activities > transport karyopherin (XPO4)
Identifier: 23.5.1.2.12
Parent bin: Protein translocation > nucleus > nucleocytoplasmic transport > cargo receptor activities
